7,8-dihydroneopterin triphosphate biosynthesis in Sphingobacterium phlebotomi

Class: Cofactor biosynthesis. Proteins placed by automatic annotation (unreviewed entries).

Sub-pathway: 7,8-dihydroneopterin triphosphate from GTP
Step 1 of 1: GTP cyclohydrolase I (EC 3.5.4.16). Genes: folE (FXV77_04500, A0A5D4H9J6)
  GTP + H2O = 7,8-dihydroneopterin 3'-triphosphate + formate + H(+) [RHEA:17473]
